Glycine biosynthesis in Leptotrichia wadei

Class: Amino-acid biosynthesis. Proteins placed by automatic annotation (unreviewed entries).

Sub-pathway: glycine from L-serine
Step 1 of 1: glycine hydroxymethyltransferase (EC 2.1.2.1). Genes: glyA (HMPREF3180_01001, A0A134AGA2)
  (6R)-5,10-methylene-5,6,7,8-tetrahydrofolate + glycine + H2O = (6S)-5,6,7,8-tetrahydrofolate + L-serine [RHEA:15481]
